Organism: Anaeropeptidivorans aminofermentans M39, genome GCF_940670685.1 (Clostridia); 6 of 27 orthologous groups of one pathway present.

- GspF, Type II secretion system/type IV pilus membrane platform protein GspF/PulF/PilC (COG1459): NBX03_RS07795 (WP_250230181.1, 399 aa)
- GspO, Type II secretion system/type IV prepilin peptidase GspO/PulO/PilD (COG1989): NBX03_RS09930 (WP_250227621.1, 179 aa)
- GspO, Type II secretion system/type IV prepilin peptidase GspO/PulO/PilD (COG2165): NBX03_RS07810 (WP_250230184.1, 189 aa)
- FimV, Type IV pilus assembly protein FimV (COG3170): NBX03_RS07700 (WP_250230164.1, 509 aa)
- PilF, Type IV pilus assembly pilotin PilF, contains TPR repeats (COG3063): NBX03_RS07900 (WP_250227244.1, 387 aa)
- PilT, Type IV pilus retraction ATPase PilT/PilU (COG2805): NBX03_RS07790 (WP_250230180.1, 358 aa)
Not found in this genome: EpsS (COG6003), FimT (COG4970), GspC (COG3031), GspD (COG1450), GspE (COG2804), GspL (COG4972), GspM (COG3166), GspN (COG6001), GspS (COG6002), ComE (COG4796), PulJ (COG4795), PilO (COG3167), PilA (COG4969), PilE (COG4968), PilJ (COG6004), PilV (COG4967), PilW (COG4966), PilX (COG4726), PilY1 (COG3419), PilX2 (COG6006), PilY2 (COG6005)

Pathway or system: Type II secretion/Type IV pili.
